Central Metabolism in Salegentibacter salegens ACAM 48
Subsystem of EMBL GEMs Salegentibacter salegens ACAM 48, a genome-scale metabolic model of Salegentibacter salegens ACAM 48. It holds 4 reactions and 6 genes.
The model file names no subsystems; reactions are grouped by the subsystem or pathway that their identifiers have in BiGG, VMH, KEGG or MetaCyc, so a group may be only a fragment of its pathway.

- Butanoyl-CoA <-> Isobutyryl-CoA in the cytosol. Isobutyryl-CoA mutase (EC 5.4.99.13), no gene assigned.
- Myo-Inositol + NAD+ -> H+ + NADH + 2-Inosose in the cytosol. Inositol 2-dehydrogenase (EC 1.1.1.18), encoded by WP_079733894.1.
- Acetoacetate + Succinyl-CoA -> Acetoacetyl-CoA + Succinate in the cytosol. 3-oxoacid CoA-transferase (Succinyl-CoA: acetoacetate) (EC 2.8.3.5), encoded by WP_079735533.1 or WP_079735534.1 or (WP_079735533.1 and WP_079735534.1).
- Menaquinone 8 [cytosol] + Succinate [cytosol] + 2 H+ [periplasm] -> Fumarate [cytosol] + 2 H+ [cytosol] + Menaquinol 8 [cytosol]. Fumarate reductase / succinate dehydrogenase (irreversible) (periplasmic, membrane potential dissipating), encoded by WP_079735227.1 and WP_079735228.1 and WP_079736585.1.